One subsystem of EMBL GEMs Jiangella gansuensis DSM 44835, a genome-scale metabolic model of Jiangella gansuensis DSM 44835: 7 reactions and 5 genes.
The model file names no subsystems; reactions are grouped by the subsystem or pathway that their identifiers have in BiGG, VMH, KEGG or MetaCyc, so a group may be only a fragment of its pathway.

1. 4 Hydroxyphenylpyruvateoxygen oxidoreductase, EC 1.13.11.27
   3-(4-Hydroxyphenyl)pyruvate + O2 → CO2 + Homogentisate  (cytosol)
   Genes: WP_026876414.1

2. Homogentisateoxygen 1 2 oxidoreductase  decyclizing, EC 1.13.11.5
   O2 + Homogentisate → H+ + 4 Maleylacetoacetate  (cytosol)
   Genes: WP_026876420.1

3. Maleylacetoacetate isomerase, EC 5.2.1.2
   4 Maleylacetoacetate → 4 Fumarylacetoacetate  (cytosol)

4. Fumarylacetoacetase, EC 3.7.1.2
   H2O + 4 Fumarylacetoacetate → Acetoacetate + Fumarate + H+  (cytosol)
   Genes: WP_026876418.1

5. 5 carboxymethyl 2 hydroxymuconate delta isomerase, EC 5.3.3.10
   5-Carboxymethyl-2-hydroxymuconate → 5-Carboxy-2-oxohept-3-enedioate  (cytosol)

6. 2-hydroxyhepta-2,4-diene-1,7-dioate isomerase
   2-Hydroxyhepta-2-4-dienedioate ⇌ 2-Oxohept-3-ene-1,7-dioate  (cytosol)
   Genes: WP_026877665.1 or WP_084469709.1

7. 2-oxo-hept-3-ene-1,7-dioate hydratase, EC 4.2.1.-
   H2O + 2-Oxohept-3-ene-1,7-dioate → 2,4-Dihydroxyhept-2-enedioate  (cytosol)

Genes: WP_026876414.1, WP_026876418.1, WP_026876420.1, WP_026877665.1, WP_084469709.1

Subsystem: Tyrosine metabolism